MapMan bin: Protein modification > targeting peptide maturation > mitochondrion > MPP mitochondrial signal peptidase heterodimer
Species: Chenopodium quinoa
Database: MapMan bin assignment (PLAZA 5.0)
Identifier: 18.11.2.2
Parent bin: Protein modification > targeting peptide maturation > mitochondrion
Child terms with annotated genes: Protein modification > targeting peptide maturation > mitochondrion > MPP mitochondrial signal peptidase heterodimer > subunit alpha (2); Protein modification > targeting peptide maturation > mitochondrion > MPP mitochondrial signal peptidase heterodimer > subunit beta (4)

Protein modification > targeting peptide maturation > mitochondrion > MPP mitochondrial signal peptidase heterodimer > subunit alpha (2):
AUR62021363, LOC110692321

Protein modification > targeting peptide maturation > mitochondrion > MPP mitochondrial signal peptidase heterodimer > subunit beta (4):
- LOC110686137 (probable mitochondrial-processing peptidase subunit beta, mitochondrial)
- LOC110722086 (probable mitochondrial-processing peptidase subunit beta, mitochondrial)
- LOC110735176 (probable mitochondrial-processing peptidase subunit beta, mitochondrial)
- LOC110738974 (probable mitochondrial-processing peptidase subunit beta, mitochondrial)
